Pathway: Biosynthesis of unsaturated fatty acids - Microbacterium albipurpureum
KEGG pathway malp01040
Organism: Microbacterium albipurpureum (Prokaryotes > Bacteria > Actinomycetota > Microbacterium)
Genes are placed on KEGG's reference pathway by orthology. The organism may not use every step.
Class: Metabolism > Lipid metabolism

[Reactions]
  (6Z,9Z,12Z,15Z,18Z,21Z)-Tetracosahexaenoyl-CoA => (2E,6Z,9Z,12Z,15Z,18Z,21Z)-Tetracosaheptaenoyl-CoA. (6Z,9Z,12Z,15Z,18Z,21Z)-Tetracosahexaenoyl-CoA + Oxygen <=> (2E,6Z,9Z,12Z,15Z,18Z,21Z)-Tetracosaheptaenoyl-CoA + Hydrogen peroxide (R07934, EC 1.3.3.6). Catalysed by acyl-CoA oxidase: QSU92_08230.
  (6Z,9Z,12Z,15Z,18Z)-Tetracosapentaenoyl-CoA => (2E,6Z,9Z,12Z,15Z,18Z)-Tetracosahexaenoyl-CoA. (6Z,9Z,12Z,15Z,18Z)-Tetracosapentaenoyl-CoA + Oxygen <=> (2E,6Z,9Z,12Z,15Z,18Z)-Tetracosahexaenoyl-CoA + Hydrogen peroxide (R07950, EC 1.3.3.6). Catalysed by acyl-CoA oxidase: QSU92_08230.
  Palmitoyl-CoA => Hexadecanoic acid. Palmitoyl-CoA + H2O <=> CoA + Hexadecanoic acid (R01274, EC 3.1.2.2, 3.1.2.20, 3.1.2.-). Catalysed by acyl-CoA thioesterase I: QSU92_07155; acyl-CoA thioesterase II: QSU92_00365.
